16S rRNA modification in Apibacter raozihei HY041

Genome GCF_004014855.1 (Bacteroidota); 10 of 16 orthologous groups present.

- RsmA, 16S rRNA A1518 and A1519 N6-dimethyltransferase RsmA/KsgA/DIM1 (COG0030; EC 2.1.1.182): EOV51_RS06055 (WP_128150911.1, 253 aa)
- RsmB, 16S rRNA C967 or C1407 C5-methylase, RsmB/RsmF family (COG0144; EC 2.1.1.176): EOV51_RS09615 (WP_128152221.1, 401 aa)
- RsmD, 16S rRNA G966 N2-methylase RsmD (COG0742; EC 2.1.1.171): EOV51_RS10080 (WP_128152403.1, 390 aa), EOV51_RS10185 (WP_128152423.1, 183 aa)
- RsmE, 16S rRNA U1498 N3-methylase RsmE (COG1385; EC 2.1.1.193): EOV51_RS03060 (WP_128149739.1, 237 aa)
- RsmG, 16S rRNA G527 N7-methylase RsmG (COG0357; EC 2.1.1.170): EOV51_RS05850 (WP_128150824.1, 208 aa)
- RmsH, 16S rRNA C1402 N4-methylase RsmH (COG0275; EC 2.1.1.199): EOV51_RS05930 (WP_128150856.1, 304 aa)
- RsmI, 16S rRNA C1402 (ribose-2'-O) methylase RsmI (COG0313; EC 2.1.1.198): EOV51_RS00245 (WP_128148662.1, 233 aa), EOV51_RS04835 (WP_128150409.1, 223 aa)
- RimM, 16S rRNA maturation factor RimM (COG0806): EOV51_RS10240 (WP_128152434.1, 171 aa)
- RsuA, 16S rRNA U516 or 23S rRNA U2605 pseudouridylate synthase RsuA (COG1187; EC 5.4.99.19): EOV51_RS04685 (WP_128150350.1, 301 aa)
- YbeY, 16S rRNA maturation RNase YbeY (COG0319): EOV51_RS04350 (WP_128150225.1, 138 aa)
Not found in this genome: RsmC (COG2813), IMP4 (COG2136), Nop10 (COG2260), Tsr3 (COG2042), GAR1 (COG3277), RlmE (COG0293)
